2-deoxy-D-ribose 1-phosphate degradation in Guillardia theta CCMP2712

Class: Carbohydrate degradation. Proteins placed by automatic annotation (unreviewed entries).

Sub-pathway: D-glyceraldehyde 3-phosphate and acetaldehyde from 2-deoxy-alpha-D-ribose 1-phosphate
Step 2 of 2: deoxyribose-phosphate aldolase (EC 4.1.2.4). Genes: GUITHDRAFT_87070 (L1JAV5)
  2-deoxy-D-ribose 5-phosphate = D-glyceraldehyde 3-phosphate + acetaldehyde [RHEA:12821]
